Isopentenyl diphosphate biosynthesis via DXP pathway in Fischerella muscicola CCMEE 5323

Class: Isoprenoid biosynthesis. Proteins placed by automatic annotation (unreviewed entries).

Sub-pathway: isopentenyl diphosphate from 1-deoxy-D-xylulose 5-phosphate
Step 1 of 6: 1-deoxy-D-xylulose-5-phosphate reductoisomerase (EC 1.1.1.267). Genes: dxr (CEN44_14580, A0A2N6K1Z4)
  2-C-methyl-D-erythritol 4-phosphate + NADP(+) = 1-deoxy-D-xylulose 5-phosphate + NADPH + H(+) [RHEA:13717]
Step 2 of 6: 2-C-methyl-D-erythritol 4-phosphate cytidylyltransferase (EC 2.7.7.60). Genes: ispD (CEN44_01775, A0A2N6K8I8)
  2-C-methyl-D-erythritol 4-phosphate + CTP + H(+) = 4-CDP-2-C-methyl-D-erythritol + diphosphate [RHEA:13429]
Step 3 of 6: 4-(cytidine 5'-diphospho)-2-C-methyl-D-erythritol kinase (EC 2.7.1.148). Genes: ispE (CEN44_08050, A0A2N6K5M7)
  4-CDP-2-C-methyl-D-erythritol + ATP = 4-CDP-2-C-methyl-D-erythritol 2-phosphate + ADP + H(+) [RHEA:18437]
Step 4 of 6: 2-C-methyl-D-erythritol 2,4-cyclodiphosphate synthase (EC 4.6.1.12). Genes: ispF (CEN44_27130, A0A2N6JVA7)
  4-CDP-2-C-methyl-D-erythritol 2-phosphate = 2-C-methyl-D-erythritol 2,4-cyclic diphosphate + CMP [RHEA:23864]
Step 5 of 6: (E)-4-hydroxy-3-methylbut-2-enyl-diphosphate synthase (ferredoxin) (EC 1.17.7.1). Genes: ispG (CEN44_25620, A0A2N6JW95)
  (2E)-4-hydroxy-3-methylbut-2-enyl diphosphate + 2 oxidized [2Fe-2S]-[ferredoxin] + H2O = 2-C-methyl-D-erythritol 2,4-cyclic diphosphate + 2 reduced [2Fe-2S]-[ferredoxin] + H(+) [RHEA:26119]
Step 6 of 6: 4-hydroxy-3-methylbut-2-enyl diphosphate reductase (EC 1.17.7.4). Genes: ispH (CEN44_08665, A0A2N6K504)
  dimethylallyl diphosphate + 2 oxidized [2Fe-2S]-[ferredoxin] + H2O = (2E)-4-hydroxy-3-methylbut-2-enyl diphosphate + 2 reduced [2Fe-2S]-[ferredoxin] + 2 H(+) [RHEA:24825]
  isopentenyl diphosphate + 2 oxidized [2Fe-2S]-[ferredoxin] + H2O = (2E)-4-hydroxy-3-methylbut-2-enyl diphosphate + 2 reduced [2Fe-2S]-[ferredoxin] + 2 H(+) [RHEA:24488]
